16bestgem Ascophyllum nodosum MALE: PWY-8142
Organism: Ascophyllum nodosum
3 reactions and 8 genes.

- dioxygen + myo-inositol => aldehydo-D-glucuronate + H2O + H+ in the cytosol. myo-Inositol:oxygen oxidoreductase, encoded by A_nodosum_M_contig31_85_2.
- aldehydo-D-glucuronate + NADPH + H+ => L-gulonate + NADP+ in the cytosol. L-Gulonate:NADP+ 6-oxidoreductase, encoded by A_nodosum_M_contig746_10_1 and A_nodosum_M_contig746_11_1 and A_nodosum_M_contig746_17_1.
- H2O + L-gulono-1,4-lactone <=> H+ + L-gulonate in the cytosol. L-Gulono-1,4-lactone lactonohydrolase, encoded by (A_nodosum_M_contig122_47_2) or (A_nodosum_M_contig53_70_1) or (A_nodosum_M_contig28_81_1) or (A_nodosum_M_contig236_4_1).

Genes: A_nodosum_M_contig746_10_1, A_nodosum_M_contig746_11_1, A_nodosum_M_contig746_17_1, A_nodosum_M_contig31_85_2, A_nodosum_M_contig122_47_2, A_nodosum_M_contig53_70_1, A_nodosum_M_contig28_81_1, A_nodosum_M_contig236_4_1